Glycine cleavage in Agarilytica rhodophyticola 017

Genome GCF_002157225.2 (Gammaproteobacteria); 5 of 5 orthologous groups present.

- GcvP1, Glycine cleavage system protein P (pyridoxal-binding), N-terminal domain (COG0403; EC 1.4.4.2): BVC89_RS23540 (WP_086933555.1, 962 aa)
  N(6)-[(R)-lipoyl]-L-lysyl-[glycine-cleavage complex H protein] + glycine + H(+) = N(6)-[(R)-S(8)-aminomethyldihydrolipoyl]-L-lysyl-[glycine-cleavage complex H protein] + CO2
- GcvP2, Glycine cleavage system protein P (pyridoxal-binding), C-terminal domain (COG1003; EC 1.4.4.2): BVC89_RS23540 (WP_086933555.1, 962 aa)
  N(6)-[(R)-lipoyl]-L-lysyl-[glycine-cleavage complex H protein] + glycine + H(+) = N(6)-[(R)-S(8)-aminomethyldihydrolipoyl]-L-lysyl-[glycine-cleavage complex H protein] + CO2
- GcvT, Glycine cleavage system protein T (aminomethyltransferase) (COG0404; EC 2.1.2.10): BVC89_RS25630 (WP_086934757.1, 363 aa)
  N(6)-[(R)-S(8)-aminomethyldihydrolipoyl]-L-lysyl-[protein] + (6S)-5,6,7,8-tetrahydrofolate = N(6)-[(R)-dihydrolipoyl]-L-lysyl-[protein] + (6R)-5,10-methylene-5,6,7,8-tetrahydrofolate + NH4(+)
- GcvH, Glycine cleavage system protein H (lipoate-binding) (COG0509): BVC89_RS25625 (WP_086933938.1, 129 aa)
- Lpd, Dihydrolipoyl dehydrogenase (COG1249; EC 1.8.1.4): BVC89_RS01665 (WP_245929286.1, 479 aa), BVC89_RS12730 (WP_086931547.1, 466 aa), BVC89_RS15465 (WP_086932060.1, 449 aa), BVC89_RS16990 (WP_086932335.1, 454 aa), BVC89_RS19375 (WP_086932779.1, 484 aa), BVC89_RS24295 (WP_086933694.1, 468 aa), BVC89_RS26750 (WP_086934147.1, 452 aa), BVC89_RS29175 (WP_103654479.1, 480 aa)
  N(6)-[(R)-dihydrolipoyl]-L-lysyl-[protein] + NAD(+) = N(6)-[(R)-lipoyl]-L-lysyl-[protein] + NADH + H(+)
